Organism: Tulasnella calospora MUT 4182. Proteins placed by automatic annotation (unreviewed entries).

Sub-pathway: GMP from XMP (L-Gln route)
Step 1 of 1: GMP synthase (glutamine-hydrolyzing) (EC 6.3.5.2). Genes: M407DRAFT_13411 (A0A0C3QN88)
  XMP + L-glutamine + ATP + H2O = GMP + L-glutamate + AMP + diphosphate + 2 H(+) [RHEA:11680]

Pathway: GMP biosynthesis (purine metabolism) in Tulasnella calospora MUT 4182.
